# Quorum sensing - Burkholderia stabilis
KEGG pathway bstl02024
Organism: Burkholderia stabilis (Prokaryotes > Bacteria > Betaproteobacteria > Burkholderia)
Derived from the reference map by orthology, which does not show that the pathway is active here.
Class: Cellular Processes > Cellular community - prokaryotes

Quorum sensing (QS) is a regulatory system that allows bacteria to share information about cell density and adjust gene expression accordingly. All QS bacteria produce and release chemical signal molecules called autoinducers (AIs) that increase in concentration as a function of cell density. The most commonly studied AIs belong to one of the following three categories: acylated homoserine lactones, also referred to as AI-1, used by Gram-negative bacteria; peptide signals, used by Gram-positive bacteria; and AI-2, used by both Gram-negative and Gram-positive bacteria. QS can be divided into at least 4 steps: production of AIs by the bacterial cell; release of AIs, either actively or passively, into the surrounding environment; recognition of AIs by specific receptors; and leading to changes in gene regulation once they exceed a threshold concentration. The processes controlled by QS include virulence, competence, conjugation, antibiotic production, motility, sporulation, and biofilm formation.

## Interactions and regulation (reference wiring, genes placed by orthology)
  BBJ41_37340 [qseC]/BBJ41_25915 [qseC] activates BBJ41_37335 [qseB]/BBJ41_25910 [qseB] and BBJ41_17530 [kdpE]/BBJ41_31425 [kdpE] by phosphorylation.
  BBJ41_37335 [qseB]/BBJ41_25910 [qseB] induces expression of BBJ41_37710 [flhD]/BBJ41_10895 [flhD] and BBJ41_10900 [flhC].
  BBJ41_23095 [rhlI] is linked to BBJ41_23085 [solR] via N-Octanoyl-L-homoserine lactone.
  BBJ41_23085 [solR] induces expression of BBJ41_23095 [rhlI].
  BBJ41_23085 [solR] acts indirectly on BBJ41_37515 [zmpA], BBJ41_25405 [zmpB], BBJ41_33090 [aidA]/BBJ41_20130 [aidA]/BBJ41_20135 [aidA] and BBJ41_33100 [bcl]/BBJ41_28810 [bcl]/BBJ41_28815 [bcl].
  BBJ41_30500 [rpfF] is linked to BBJ41_30495 [gmr] via cis-2-Dodecenoic acid.
  BBJ41_30495 [gmr] acts indirectly on BBJ41_37515 [zmpA], BBJ41_25405 [zmpB], BBJ41_33090 [aidA]/BBJ41_20130 [aidA]/BBJ41_20135 [aidA] and BBJ41_33100 [bcl]/BBJ41_28810 [bcl]/BBJ41_28815 [bcl].
  BBJ41_16105 [crp] induces expression of BBJ41_15810 [zur].
  BBJ41_23085 [solR] induces expression of BBJ41_06115 [qsmR]/BBJ41_38090 [qsmR] and BBJ41_23155 [toxJ].
  BBJ41_23155 [toxJ] induces expression of BBJ41_23115 [ribA], BBJ41_07400 [ribD], BBJ41_18980 [TC.BAT2]/BBJ41_25325 [TC.BAT2] and BBJ41_15770 [oprM] group (BBJ41_15770 [oprM], BBJ41_03930 [oprM], BBJ41_34545 [oprM], BBJ41_37150 [oprM], BBJ41_34915 [oprM]).
  BBJ41_06115 [qsmR]/BBJ41_38090 [qsmR] induces expression of BBJ41_10900 [flhC] and BBJ41_37710 [flhD]/BBJ41_10895 [flhD].

## Genes
  BBJ41_04455: RNA chaperone Hfq [K03666]
  BBJ41_02960: RNA chaperone Hfq [K03666]
  BBJ41_12430: anthranilate synthase component I [K01657; EC 4.1.3.27]
  BBJ41_12425: aminodeoxychorismate/anthranilate synthase component II [K01658; EC 4.1.3.27]
  BBJ41_23095: acyl-homoserine-lactone synthase [K13061; EC 2.3.1.184]
  BBJ41_25575: MFS transporter [K18100; EC 2.4.1.-]
  BBJ41_25565: glycosyl transferase family 1 [K18101; EC 2.4.1.-]
  BBJ41_25555: rhamnosyltransferase [K12990; EC 2.4.1.-]
  BBJ41_08555: 3-deoxy-7-phosphoheptulonate synthase [K01626; EC 2.5.1.54]
  BBJ41_27610: 3-deoxy-7-phosphoheptulonate synthase [K01626; EC 2.5.1.54]
  BBJ41_20790: 3-deoxy-7-phosphoheptulonate synthase [K01626; EC 2.5.1.54]
  BBJ41_37340: two-component sensor histidine kinase [K07645; EC 2.7.13.3]
  BBJ41_25915: hypothetical protein [K07645; EC 2.7.13.3]
  BBJ41_37335: DNA-binding response regulator [K07666]
  BBJ41_25910: DNA-binding response regulator [K07666]
  BBJ41_37710: flagellar transcriptional regulator FlhD [K02403]
  BBJ41_10895: flagellar transcriptional activator FlhD [K02403]
  BBJ41_10900: transcriptional regulator FlhC [K02402]
  BBJ41_17530: DNA-binding response regulator [K07667]
  BBJ41_31425: two-component system response regulator KdpE [K07667]
  BBJ41_22565: antibiotic biosynthesis monooxygenase [K11530; EC 5.3.1.32]
  BBJ41_10410: P-type conjugative transfer ATPase TrbB [K20527; EC 7.4.2.8]
  BBJ41_10405: conjugal transfer protein TrbC [K20528]
  BBJ41_10400: conjugal transfer protein TrbD [K20529]
  BBJ41_10395: conjugal transfer protein TrbE [K20530; EC 7.4.2.8]
  BBJ41_10390: P-type conjugative transfer protein TrbJ [K20266]
  BBJ41_10380: P-type conjugative transfer protein TrbL [K07344]
  BBJ41_10375: conjugal transfer protein TrbF [K20531]
  BBJ41_10370: P-type conjugative transfer protein TrbG [K20532]
  BBJ41_10365: conjugal transfer protein TrbI [K20533]
  BBJ41_03985: spermidine/putrescine ABC transporter substrate-binding protein PotF [K02055]
  BBJ41_21660: spermidine/putrescine ABC transporter substrate-binding protein [K02055]
  BBJ41_18450: hypothetical protein [K02055]
  BBJ41_14600: ABC transporter substrate-binding protein [K02055]
  BBJ41_03595: ABC transporter substrate-binding protein [K02055]
  BBJ41_05950: ABC transporter substrate-binding protein [K02055]
  BBJ41_32525: spermidine/putrescine ABC transporter substrate-binding protein [K02055]
  BBJ41_18460: hypothetical protein [K02053]
  BBJ41_14590: ABC transporter permease [K02053]
  BBJ41_03580: ABC transporter permease [K02053]
  BBJ41_05955: ABC transporter permease [K02053]
  BBJ41_05960: ABC transporter permease [K02053]
  BBJ41_32535: polyamine ABC transporter permease [K02053]
  BBJ41_18455: hypothetical protein [K02054]
  BBJ41_14605: ABC transporter permease [K02054]
  BBJ41_03585: ABC transporter permease [K02054]
  BBJ41_32530: polyamine ABC transporter substrate-binding protein [K02054]
  BBJ41_18445: hypothetical protein [K02052]
  BBJ41_14595: Fe3+/spermidine/putrescine ABC transporter ATP-binding protein [K02052]
  BBJ41_03590: spermidine/putrescine ABC transporter ATP-binding protein [K02052]
  BBJ41_05965: ABC transporter ATP-binding protein [K02052]
  BBJ41_32520: Fe3+/spermidine/putrescine ABC transporter ATP-binding protein [K02052]
  BBJ41_35940: branched chain amino acid ABC transporter substrate-binding protein [K01999]
  BBJ41_17670: ABC transporter permease [K01999]
  BBJ41_26545: branched chain amino acid ABC transporter substrate-binding protein [K01999]
  BBJ41_11040: branched chain amino acid ABC transporter substrate-binding protein [K01999]
  BBJ41_30680: ABC transporter substrate-binding protein [K01999]
  BBJ41_28775: branched chain amino acid ABC transporter substrate-binding protein [K01999]
  BBJ41_24970: leucine ABC transporter subunit substrate-binding protein LivK [K01999]
  BBJ41_10010: ABC transporter permease [K01999]
  BBJ41_10025: branched-chain amino acid ABC transporter substrate-binding protein [K01999]
  BBJ41_10140: branched chain amino acid ABC transporter substrate-binding protein [K01999]
  BBJ41_16405: branched-chain amino acid ABC transporter substrate-binding protein [K01999]
  BBJ41_19070: branched chain amino acid ABC transporter substrate-binding protein [K01999]
  BBJ41_30050: branched chain amino acid ABC transporter substrate-binding protein [K01999]
  BBJ41_06265: branched chain amino acid ABC transporter substrate-binding protein [K01999]
  BBJ41_19545: amino acid ABC transporter substrate-binding protein [K01999]
  BBJ41_20500: branched chain amino acid ABC transporter substrate-binding protein [K01999]
  BBJ41_34205: branched chain amino acid ABC transporter substrate-binding protein [K01999]
  BBJ41_05020: ABC transporter permease [K01997]
  BBJ41_30685: ABC transporter permease [K01997]
  BBJ41_24965: branched-chain amino acid ABC transporter permease LivH [K01997]
  BBJ41_10015: ABC transporter permease [K01997]
  BBJ41_10030: ABC transporter permease [K01997]
  BBJ41_16315: ABC transporter permease [K01997]
  BBJ41_10035: hypothetical protein [K01995]
  BBJ41_05015: branched-chain amino acid ABC transporter permease [K01998]
  BBJ41_10020: ABC transporter permease [K01998]
  BBJ41_24960: high-affinity branched-chain amino acid ABC transporter permease LivM [K01998]
  BBJ41_16320: ABC transporter ATP-binding protein [K01998]
  BBJ41_05010: ABC transporter ATP-binding protein [K01995]
  BBJ41_30690: ABC transporter ATP-binding protein [K01995]
  BBJ41_24955: high-affinity branched-chain amino acid ABC transporter ATP-binding protein LivG [K01995]
  BBJ41_10000: ABC transporter ATP-binding protein [K01995]
  BBJ41_16325: ABC transporter ATP-binding protein [K01995]
  BBJ41_05005: ABC transporter ATP-binding protein [K01996]
  BBJ41_10005: ABC transporter ATP-binding protein [K01996]
  BBJ41_10040: ABC transporter ATP-binding protein [K01996]
  livF (BBJ41_24950): branched-chain amino acid ABC transporter ATP-binding protein [K01996]
  BBJ41_16330: ABC transporter ATP-binding protein [K01996]
  BBJ41_30695: ABC transporter ATP-binding protein [K01996]
  BBJ41_23085: LuxR family transcriptional regulator [K19666]
  BBJ41_30500: enoyl-CoA hydratase [K13816]
  BBJ41_30495: RNase II stability modulator [K14051; EC 3.1.4.52]
  BBJ41_37515: peptidase M4 [K20273]
  BBJ41_25405: peptidase [K20274]
  BBJ41_33090: inclusion body protein [K20275]
  BBJ41_20130: hypothetical protein [K20275]
  BBJ41_20135: hypothetical protein [K20275]
  BBJ41_33100: hypothetical protein [K20277]
  BBJ41_28810: fucose-binding lectin II [K20277]
  BBJ41_28815: hypothetical protein [K20277]
  BBJ41_35480: long-chain-fatty-acid--CoA ligase [K01897; EC 6.2.1.3]
  BBJ41_04440: long-chain fatty acid--CoA ligase [K01897; EC 6.2.1.3]
  BBJ41_22510: acyl-CoA synthetase [K01897; EC 6.2.1.3]
  BBJ41_09605: long-chain-fatty-acid--CoA ligase [K01897; EC 6.2.1.3]
  BBJ41_34650: hypothetical protein [K01897; EC 6.2.1.3]
  BBJ41_16015: AMP-binding protein [K01897; EC 6.2.1.3]
  BBJ41_16105: Crp/Fnr family transcriptional regulator [K10914]
  BBJ41_15810: Fur family transcriptional regulator [K09823]
  BBJ41_06115: IclR family transcriptional regulator [K20329]
  BBJ41_38090: IclR family transcriptional regulator [K20329]
  BBJ41_23155: helix-turn-helix transcriptional regulator [K20330]
  BBJ41_23115: GTP cyclohydrolase II [K01497; EC 3.5.4.25]
  BBJ41_07400: riboflavin biosynthesis protein RibD [K11752; EC 3.5.4.26, 1.1.1.193]
  BBJ41_18980: hypothetical protein [K09936]
  BBJ41_25325: hypothetical protein [K09936]
  BBJ41_15770: multidrug transporter [K18139]
  BBJ41_03930: multidrug transporter [K18139]
  BBJ41_34545: multidrug transporter [K18139]
  BBJ41_37150: RND transporter [K18139]
  BBJ41_34915: RND transporter [K18139]
  BBJ41_27485: peptide ABC transporter substrate-binding protein [K15580]
  oppB (BBJ41_27480): oligopeptide transporter permease [K15581]
  BBJ41_27475: peptide ABC transporter permease [K15582]
  oppD (BBJ41_27470): oligopeptide transporter ATP-binding component [K15583]
  BBJ41_27465: peptide ABC transporter ATP-binding protein [K10823]
  BBJ41_22245: ABC transporter substrate-binding protein [K02035]
  BBJ41_22270: ABC transporter substrate-binding protein [K02035]
  BBJ41_22275: peptide ABC transporter permease [K02033]
  BBJ41_22280: D-ala-D-ala transporter subunit [K02034]
  BBJ41_22285: peptide ABC transporter ATP-binding protein [K02031]
  BBJ41_22290: ABC transporter [K02032]
  BBJ41_12665: membrane protein insertase YidC [K03217]
  BBJ41_22135: peptidase S8 [K14645; EC 3.4.21.-]
  BBJ41_11395: preprotein translocase subunit SecE [K03073]
  BBJ41_17695: preprotein translocase subunit SecG [K03075]
  BBJ41_11565: preprotein translocase subunit SecY [K03076]
  BBJ41_08635: preprotein translocase subunit YajC [K03210]
  BBJ41_09500: preprotein translocase subunit SecA [K03070; EC 7.4.2.8]
  BBJ41_14715: signal recognition particle-docking protein FtsY [K03110]
  BBJ41_14370: protein-export chaperone SecB [K03071]
  BBJ41_09295: signal recognition particle protein [K03106; EC 3.6.5.4]
  BBJ41_12740: phospholipase C, phosphocholine-specific [K01114; EC 3.1.4.3]
  BBJ41_26075: phospholipase C, phosphocholine-specific [K01114; EC 3.1.4.3]
  BBJ41_26705: phospholipase C, phosphocholine-specific [K01114; EC 3.1.4.3]
  BBJ41_13835: phospholipase C, phosphocholine-specific [K01114; EC 3.1.4.3]
  BBJ41_33675: phospholipase C, phosphocholine-specific [K01114; EC 3.1.4.3]
  BBJ41_27445: phospholipase C, phosphocholine-specific [K01114; EC 3.1.4.3]
  BBJ41_20430: phospholipase [K01114; EC 3.1.4.3]
  BBJ41_29500: phospholipase C, phosphocholine-specific [K01114; EC 3.1.4.3]
  BBJ41_06260: phospholipase C, phosphocholine-specific [K01114; EC 3.1.4.3]
  BBJ41_21360: phosphoesterase [K01114; EC 3.1.4.3]
